# Secondary metabolism > phenolics > flavonoid biosynthesis > isoflavonoids

Organism: Cucumis sativus
Source: MapMan bin assignment (MapMan store resource 536)

Secondary metabolism > phenolics > flavonoid biosynthesis > isoflavonoids > isoflavone synthase (2):
- csav3_3g039070
- csav3_4g010550

Identifier: 9.2.2.9
Parent bin: Secondary metabolism > phenolics > flavonoid biosynthesis
Child terms with annotated genes: Secondary metabolism > phenolics > flavonoid biosynthesis > isoflavonoids > isoflavone synthase (2)
